L-lysine biosynthesis via DAP pathway in Acinetobacter bouvetii DSM 14964 = CIP 107468

Class: Amino-acid biosynthesis. Proteins placed by automatic annotation (unreviewed entries).

Sub-pathway: (S)-tetrahydrodipicolinate from L-aspartate
Step 1 of 4: aspartate kinase (EC 2.7.2.4). Genes: F941_02092 (N9C8W4)
  L-aspartate + ATP = 4-phospho-L-aspartate + ADP [RHEA:23776]
Step 2 of 4: aspartate-semialdehyde dehydrogenase (EC 1.2.1.11). Genes: asd (F941_00410, N9CET5)
  L-aspartate 4-semialdehyde + phosphate + NADP(+) = 4-phospho-L-aspartate + NADPH + H(+) [RHEA:24284]
Step 3 of 4: 4-hydroxy-tetrahydrodipicolinate synthase (EC 4.3.3.7). Genes: dapA (F941_00088, N9CEC3)
  L-aspartate 4-semialdehyde + pyruvate = (2S,4S)-4-hydroxy-2,3,4,5-tetrahydrodipicolinate + H2O + H(+) [RHEA:34171]
Step 4 of 4: 4-hydroxy-tetrahydrodipicolinate reductase (EC 1.17.1.8). Genes: dapB (F941_02697, N9DGX0)
  (S)-2,3,4,5-tetrahydrodipicolinate + NADP(+) + H2O = (2S,4S)-4-hydroxy-2,3,4,5-tetrahydrodipicolinate + NADPH + H(+) [RHEA:35331]
  (S)-2,3,4,5-tetrahydrodipicolinate + NAD(+) + H2O = (2S,4S)-4-hydroxy-2,3,4,5-tetrahydrodipicolinate + NADH + H(+) [RHEA:35323]

Sub-pathway: LL-2,6-diaminopimelate from (S)-tetrahydrodipicolinate (succinylase route)
Step 1 of 3: 2,3,4,5-tetrahydropyridine-2,6-dicarboxylate N-succinyltransferase (EC 2.3.1.117). Genes: dapD (F941_01088, N9DS34)
  (S)-2,3,4,5-tetrahydrodipicolinate + succinyl-CoA + H2O = (S)-2-succinylamino-6-oxoheptanedioate + CoA [RHEA:17325]
Step 3 of 3: succinyl-diaminopimelate desuccinylase (EC 3.5.1.18). Genes: dapE (F941_00746, N9DST4)
  N-succinyl-(2S,6S)-2,6-diaminopimelate + H2O = (2S,6S)-2,6-diaminopimelate + succinate [RHEA:22608]

Sub-pathway: DL-2,6-diaminopimelate from LL-2,6-diaminopimelate
Step 1 of 1: diaminopimelate epimerase (EC 5.1.1.7). Genes: dapF (F941_01012, N9DL16)
  (2S,6S)-2,6-diaminopimelate = meso-2,6-diaminopimelate [RHEA:15393]

Sub-pathway: L-lysine from DL-2,6-diaminopimelate
Step 1 of 1: diaminopimelate decarboxylase (EC 4.1.1.20). Genes: lysA (F941_01011, N9DSB7)
  meso-2,6-diaminopimelate + H(+) = L-lysine + CO2 [RHEA:15101]
